EMBL GEMs Microbacterium sediminis YLB 01: Central Metabolism
Organism: Microbacterium sediminis YLB 01
4 reactions and 9 genes.
The model file names no subsystems; reactions are grouped by the subsystem or pathway that their identifiers have in BiGG, VMH, KEGG or MetaCyc, so a group may be only a fragment of its pathway.

reaction | equation | compartment | EC | gene rule | PMID
G3PD: Glycerol-3-phosphate dehydrogenase (FAD) | FAD + Glycerol 3-phosphate -> Dihydroxyacetone phosphate + FADH2 | cytosol | 1.1.99.5 | WP_067023791.1 | -
INS2D: Inositol 2-dehydrogenase | Myo-Inositol + NAD+ -> H+ + NADH + 2-Inosose | cytosol | 1.1.1.18 | WP_067027084.1 or WP_083990856.1 | -
OCOAT1: 3-oxoacid CoA-transferase (Succinyl-CoA: acetoacetate) | Acetoacetate + Succinyl-CoA -> Acetoacetyl-CoA + Succinate | cytosol | 2.8.3.5 | (WP_067027384.1 and WP_067027386.1) or (WP_067027384.1 and WP_067028351.1) | -
FRD2rpp: Fumarate reductase / succinate dehydrogenase (irreversible) (periplasmic, membrane potential dissipating) | Menaquinone 8 [cytosol] + Succinate [cytosol] + 2 H+ [periplasm] -> Fumarate [cytosol] + 2 H+ [cytosol] + Menaquinol 8 [cytosol] | several | - | WP_067027799.1 and WP_067027801.1 and WP_067027803.1 | -